Histidine metabolism in Fulvimarina pelagi HTCC2506
Subsystem of AGORA2 Fulvimarina pelagi HTCC2506, a genome-scale metabolic model of Fulvimarina pelagi HTCC2506, version 2.01. It holds 12 reactions and 15 genes.

- ATP + 5-Phospho-alpha-D-ribose 1-diphosphate => Diphosphate + 1-(5-Phosphoribosyl)-ATP in the cytosol. ATP phosphoribosyltransferase (EC 2.4.2.17), encoded by FP2506_RS09265 or (unknown gene and FP2506_RS09270).
- H2O + 1-(5-Phosphoribosyl)-ATP => H+ + Diphosphate + 1-(5-Phosphoribosyl)-AMP in the cytosol. phosphoribosyl-ATP pyrophosphatase (EC 3.6.1.31), encoded by FP2506_RS00045 and FP2506_RS02990.
- H2O + 1-(5-Phosphoribosyl)-AMP => 1-(5-Phosphoribosyl)-5-[(5-phosphoribosylamino)methylideneamino]imidazole-4-carboxamide in the cytosol. phosphoribosyl-AMP cyclohydrolase (EC 3.5.4.19), encoded by FP2506_RS00045 and FP2506_RS02990.
- 1-(5-Phosphoribosyl)-5-[(5-phosphoribosylamino)methylideneamino]imidazole-4-carboxamide <=> 5-[(5-phospho-1-deoxyribulos-1-ylamino)methylideneamino]-1-(5-phosphoribosyl)imidazole-4-carboxamide in the cytosol. 1-(5-phosphoribosyl)-5-[(5-phosphoribosylamino)methylideneamino)imidazole-4-carboxamide isomerase (EC 5.3.1.16), encoded by FP2506_RS03010.
- L-glutamine + 5-[(5-phospho-1-deoxyribulos-1-ylamino)methylideneamino]-1-(5-phosphoribosyl)imidazole-4-carboxamide => 5-Amino-1-(5-Phospho-D-ribosyl)imidazole-4-carboxamide + D-erythro-1-(Imidazol-4-yl)glycerol 3-phosphate + L-glutamate + H+ in the cytosol. Imidazole-glycerol-3-phosphate synthase (EC 2.4.2.-), encoded by FP2506_RS02995 and FP2506_RS03015.
- D-erythro-1-(Imidazol-4-yl)glycerol 3-phosphate => H2O + 3-(Imidazol-4-yl)-2-oxopropyl phosphate in the cytosol. imidazoleglycerol-phosphate dehydratase (EC 4.2.1.19), encoded by FP2506_RS03025.
- 2-Oxoglutarate + L-Histidinol phosphate <=> L-glutamate + 3-(Imidazol-4-yl)-2-oxopropyl phosphate in the cytosol. Histidinol-phosphate aminotransferase (EC 2.6.1.9), encoded by FP2506_RS06230 and FP2506_RS03840.
- H2O + N-Formyl-L-glutamate <=> Formate + L-glutamate in the cytosol. Nforglu[c] amidohydrolase (EC 3.5.1.68), encoded by FP2506_RS10775.
- H2O + L-Histidinol phosphate => L-Histidinol + phosphate in the cytosol. histidinol-phosphatase (EC 3.1.3.15), encoded by FP2506_RS04375.
- L-Histidinol + NAD+ <=> H+ + L-Histidinal + NADH in the cytosol. L-histidinol:NAD+ oxidoreductase, encoded by FP2506_RS01925.
- H2O + L-Histidinal + NAD+ => 2 H+ + L-histidine + NADH in the cytosol. L-histidinal:NAD+ oxidoreductase, encoded by FP2506_RS01925.
- H2O + Indole-3-acetamide => indole-3-acetate + Ammonium in the cytosol. iad[c] amidohydrolase (EC 3.5.1.4), encoded by FP2506_RS15750 or FP2506_RS15815.

Genes: FP2506_RS09265, FP2506_RS09270, FP2506_RS01925, FP2506_RS04375, FP2506_RS06230, FP2506_RS03840, FP2506_RS02995, FP2506_RS03015, FP2506_RS03025, FP2506_RS15750, FP2506_RS15815, FP2506_RS10775, FP2506_RS00045, FP2506_RS02990, FP2506_RS03010